A KEGG organism pathway
Organism: Azospirillum oryzae (Prokaryotes > Bacteria > Alphaproteobacteria > Azospirillum)
Derived from the reference map by orthology, which does not show that the pathway is active here.
Only part of this genome's gene assignments is listed here.

## Reactions
  L-Methionine => S-Adenosyl-L-methionine. Orthophosphate + Diphosphate + S-Adenosyl-L-methionine <=> ATP + L-Methionine + H2O (R00177, EC 2.5.1.6). Catalysed by S-adenosylmethionine synthetase: HUE56_10605.
  cis-beta-D-Glucosyl-2-hydroxycinnamate => cis-2-Hydroxycinnamate. cis-beta-D-Glucosyl-2-hydroxycinnamate + H2O <=> cis-2-Hydroxycinnamate + D-Glucose (R04998, EC 3.2.1.21). Catalysed by beta-glucosidase: HUE56_01450, HUE56_05405, HUE56_23880, HUE56_23985.
  3-Dehydroshikimate => 3,5-Dehydroshikimate. 3-Dehydroshikimate + NADP+ <=> 3,5-Dehydroshikimate + NADPH + H+ (R12885, EC 1.1.1.25). Catalysed by shikimate dehydrogenase: HUE56_10395.

The pathway described above: Biosynthesis of various plant secondary metabolites - Azospirillum oryzae
KEGG pathway aoz00999
Class: Metabolism > Biosynthesis of other secondary metabolites
